# Redox homeostasis > enzymatic reactive oxygen scavenging > glutathione peroxidase

Organism: Lotus japonicus
Source: MapMan bin assignment (PLAZA 5.0)

Genes assigned to this bin (6):
Lj1g0023769 Lj4g0001199 Lj4g0003689 Lj4g0020251 Lj5g0016583 Lj5g0018561

Identifier: 10.2.3
Parent bin: Redox homeostasis > enzymatic reactive oxygen scavenging
